Organism: Catenovulum agarivorans DS-2. Proteins placed by automatic annotation (unreviewed entries).

Member: 6-carboxytetrahydropterin synthase (EC 4.1.2.50). Genes: DS2_04110 (W7QQQ6)
  7,8-dihydroneopterin 3'-triphosphate + H2O = 6-carboxy-5,6,7,8-tetrahydropterin + triphosphate + acetaldehyde + 2 H(+) [RHEA:27966]
Member: 7-carboxy-7-deazaguanine synthase (EC 4.3.99.3). Genes: queE (DS2_04185, W7QQS1)
  6-carboxy-5,6,7,8-tetrahydropterin + H(+) = 7-carboxy-7-carbaguanine + NH4(+) [RHEA:27974]
Member: 7-cyano-7-deazaguanine synthase (EC 6.3.4.20). Genes: queC (DS2_04190, W7QU33)
  7-carboxy-7-carbaguanine + NH4(+) + 2 ATP = 7-cyano-7-carbaguanine + 2 AMP + 2 diphosphate + 2 H(+) [RHEA:27982]

Pathway: 7-cyano-7-deazaguanine biosynthesis (purine metabolism) in Catenovulum agarivorans DS-2.
